Organism: Acinetobacter baylyi ADP1. Proteins placed by automatic annotation (unreviewed entries).

Sub-pathway: sulfite from sulfate
Step 1 of 3: sulfate adenylyltransferase (EC 2.7.7.4). Genes: cysN (ACIAD1073, Q6FD99)
  sulfate + ATP + H(+) = adenosine 5'-phosphosulfate + diphosphate [RHEA:18133]

Pathway: hydrogen sulfide biosynthesis (sulfur metabolism) in Acinetobacter baylyi ADP1.
